Folate Metabolism in Lactobacillus farraginis DSM 18382 JCM 14108
Subsystem of EMBL GEMs Lactobacillus farraginis DSM 18382 JCM 14108, a genome-scale metabolic model of Lactobacillus farraginis DSM 18382 JCM 14108. It holds 14 reactions and 8 genes.
The model file names no subsystems; reactions are grouped by the subsystem or pathway that their identifiers have in BiGG, VMH, KEGG or MetaCyc, so a group may be only a fragment of its pathway.

reaction | equation | compartment | EC | gene rule | PMID
DHFOR2: Dihydrofolate reductase | 7,8-Dihydrofolate + Nicotinamide adenine dinucleotide phosphate ⇌ Nicotinamide adenine dinucleotide phosphate - reduced + Folate | cytosol | - | WP_035177645.1 | -
GCALDD: Glycolaldehyde dehydrogenase | Glycolaldehyde + H2O + Nicotinamide adenine dinucleotide → Glycolate + 2 H+ + Nicotinamide adenine dinucleotide - reduced | cytosol | 1.2.1.21 | WP_035179933.1 or WP_051995942.1 | -
FOMETRi: Aminomethyltransferase | 5-Formyltetrahydrofolate + H+ → H2O + 5,10-Methenyltetrahydrofolate | cytosol | 2.1.2.10 | WP_035178556.1 | -
MTHFC: Methenyltetrahydrofolate cyclohydrolase | H2O + 5,10-Methenyltetrahydrofolate ⇌ 10-Formyltetrahydrofolate + H+ | cytosol | 3.5.4.9 | WP_035178584.1 | -
MTHFD: Methylenetetrahydrofolate dehydrogenase (NADP) | 5,10-Methylenetetrahydrofolate + Nicotinamide adenine dinucleotide phosphate ⇌ 5,10-Methenyltetrahydrofolate + Nicotinamide adenine dinucleotide phosphate - reduced | cytosol | 1.5.1.5 | WP_035178584.1 | -
THFAT: Tetrahydrofolate aminomethyltransferase | H2O + 5,10-Methenyltetrahydrofolate → 5-Formyltetrahydrofolate + H+ | cytosol | 2.1.2.10 | WP_035177393.1 | -
FTHFCL: 5 formethyltetrahydrofolate cyclo ligase | 5-Formyltetrahydrofolate + ATP → ADP + 5,10-Methenyltetrahydrofolate + Phosphate | cytosol | 6.3.3.2 | WP_035178556.1 | -
GLUFT: 5-Formyltetrahydrofolate | 5-Formyltetrahydrofolate + L-Glutamate + H+ → 5,6,7,8-Tetrahydrofolate + N-Formyl-L-glutamate | cytosol | 2.1.2.5 | - | -
FTHFLi: Formate-tetrahydrofolate ligase | ATP + Formate + 5,6,7,8-Tetrahydrofolate → 10-Formyltetrahydrofolate + ADP + Phosphate | cytosol | 6.3.4.3 | WP_035178584.1 | -
GLYCL: Glycine Cleavage System | Glycine + Nicotinamide adenine dinucleotide + 5,6,7,8-Tetrahydrofolate → CO2 + 5,10-Methylenetetrahydrofolate + Nicotinamide adenine dinucleotide - reduced + Ammonium | cytosol | 2.1.2.10 | WP_035181424.1 | -
MTHFD2i: Methylenetetrahydrofolate dehydrogenase  NAD | 5,10-Methylenetetrahydrofolate + Nicotinamide adenine dinucleotide → 5,10-Methenyltetrahydrofolate + Nicotinamide adenine dinucleotide - reduced | cytosol | 1.5.1.15 | WP_035178584.1 | -
MTHFR2: 5,10-methylenetetrahydrofolate reductase (NADH) | 2 H+ + 5,10-Methylenetetrahydrofolate + Nicotinamide adenine dinucleotide - reduced → 5-Methyltetrahydrofolate + Nicotinamide adenine dinucleotide | cytosol | 1.5.1.20 | WP_035180009.1 | -
MTHFR2_1: 5,10-methylenetetrahydrofolate reductase (NADH) | H+ + 5,10-Methylenetetrahydrofolate + Nicotinamide adenine dinucleotide - reduced → 5-Methyltetrahydrofolate + Nicotinamide adenine dinucleotide | cytosol | 1.5.1.20 | WP_035180009.1 | -
MTHFR3: 5 10 methylenetetrahydrofolatereductase  NADPH | 2 H+ + 5,10-Methylenetetrahydrofolate + Nicotinamide adenine dinucleotide phosphate - reduced → 5-Methyltetrahydrofolate + Nicotinamide adenine dinucleotide phosphate | cytosol | 1.5.1.20 | WP_035180009.1 | -